L-isoleucine biosynthesis in Sorangium cellulosum So ce56

Class: Amino-acid biosynthesis. Proteins placed by automatic annotation (unreviewed entries).

Sub-pathway: 2-oxobutanoate from pyruvate
Step 1 of 3: (R)-citramalate synthase (EC 2.3.3.21). Genes: sce3734 (A9GW85)
  pyruvate + acetyl-CoA + H2O = (3R)-citramalate + CoA + H(+) [RHEA:19045]

Sub-pathway: L-isoleucine from 2-oxobutanoate
Step 1 of 4: acetolactate synthase (EC 2.2.1.6). Genes: ilvB2 (sce3730, A9GW71), ilvN (sce3731, A9GW74)
  2 pyruvate + H(+) = (2S)-2-acetolactate + CO2 [RHEA:25249]
Step 3 of 4: dihydroxy-acid dehydratase (EC 4.2.1.9). Genes: ilvD2 (sce5328, A9FX88)
  (2R,3R)-2,3-dihydroxy-3-methylpentanoate = (S)-3-methyl-2-oxopentanoate + H2O [RHEA:27694]
  (2R)-2,3-dihydroxy-3-methylbutanoate = 3-methyl-2-oxobutanoate + H2O [RHEA:24809]
Step 4 of 4: branched-chain-amino-acid transaminase (EC 2.6.1.42). Genes: ilvE3 (sce6015, A9GCF0), ilvE1 (sce0176, A9GLV8)
  L-isoleucine + 2-oxoglutarate = (S)-3-methyl-2-oxopentanoate + L-glutamate [RHEA:24801]
  L-valine + 2-oxoglutarate = 3-methyl-2-oxobutanoate + L-glutamate [RHEA:24813]
  L-leucine + 2-oxoglutarate = 4-methyl-2-oxopentanoate + L-glutamate [RHEA:18321]
